FMN biosynthesis in Cerasibacillus terrae

Class: Cofactor biosynthesis. Proteins placed by automatic annotation (unreviewed entries).

Sub-pathway: FMN from riboflavin (ATP route)
Step 1 of 1: riboflavin kinase (EC 2.7.1.26); FAD synthase (EC 2.7.7.2). Genes: ribF (FHP05_01520, A0A5C8P3K3)
  riboflavin + ATP = FMN + ADP + H(+) [RHEA:14357]
  FMN + ATP + H(+) = FAD + diphosphate [RHEA:17237]
